One subsystem of EMBL GEMs Chitinophaga pinensis DSM 2588, a genome-scale metabolic model of Chitinophaga pinensis DSM 2588: 73 reactions and 33 genes.
The model file names no subsystems; reactions are grouped by the subsystem or pathway that their identifiers have in BiGG, VMH, KEGG or MetaCyc, so a group may be only a fragment of its pathway.

1. 3-deoxy -D-manno-octulosonic -acid 8-phosphate synthase, EC 2.5.1.55
   D-Arabinose 5-phosphate + H2O + Phosphoenolpyruvate → 3-Deoxy-D-manno-octulosonate 8-phosphate + Phosphate  (cytosol)
   Genes: WP_012789691.1

2. 3-deoxy-manno-octulosonate-8-phosphatase, EC 3.1.3.45
   H2O + 3-Deoxy-D-manno-octulosonate 8-phosphate → 3-Deoxy-D-manno-2-octulosonate + Phosphate  (cytosol)
   Genes: WP_012789629.1

3. 3-deoxy-manno-octulosonate cytidylyltransferase, EC 2.7.7.38
   CTP + 3-Deoxy-D-manno-2-octulosonate → CMP-3-deoxy-D-manno-octulosonate + Diphosphate  (cytosol)
   Genes: WP_012788477.1

4. 3-deoxy-D-manno-octulosonic acid transferase, EC 2.4.99.12
   CMP-3-deoxy-D-manno-octulosonate + 2,3,2'3'-Tetrakis(beta-hydroxymyristoyl)-D-glucosaminyl-1,6-beta-D-glucosamine 1,4'-bisphosphate → CMP + H+ + KDO-lipid IV(A)  (cytosol)
   Genes: WP_052306759.1

5. 3-deoxy-D-manno-octulosonic acid transferase, EC 2.4.99.13
   CMP-3-deoxy-D-manno-octulosonate + KDO-lipid IV(A) → CMP + H+ + KDO(2)-lipid IV(A)  (cytosol)
   Genes: WP_052306759.1

6. Endotoxin Synthesis (lauroyl transferase), EC 2.3.1.241
   Dodecanoyl-ACP (n-C12:0ACP) + KDO(2)-lipid IV(A) → Acyl carrier protein + KDO(2)-lipid IV(A) with laurate  (cytosol)
   Genes: WP_012788623.1

7. UDP-N-acetylglucosamine acyltransferase, EC 2.3.1.129
   (R)-3-Hydroxytetradecanoyl-[acyl-carrier protein] + UDP-N-acetyl-D-glucosamine ⇌ Acyl carrier protein + UDP-3-O-(3-hydroxytetradecanoyl)-N-acetylglucosamine  (cytosol)
   Genes: WP_012788952.1 or (WP_012788038.1 and WP_012788952.1)

8. UDP-2-N-acetylglucose-2,3-diamine acyltransferase
   (R)-3-Hydroxytetradecanoyl-[acyl-carrier protein] + UDP-2-N-acetylglucose-2,3-diamine ⇌ Acyl carrier protein + H+ + UDP-3-N-(3-hydroxytetradecanoyl)-2-N-acetylglucosediamine  (cytosol)
   Genes: WP_012788952.1

9. UDP-3-N-2-N-acetylglucosediamine deacetylase
   H2O + UDP-3-N-(3-hydroxytetradecanoyl)-2-N-acetylglucosediamine → Acetate + UDP-3-N-(3-hydroxytetradecanoyl)-glucose-2,3-diamine  (cytosol)

10. UDP-3-N-(3-hydroxymyristoyl)glucosediamine 2-N-acyltransferase
   (R)-3-Hydroxytetradecanoyl-[acyl-carrier protein] + UDP-3-N-(3-hydroxytetradecanoyl)-glucose-2,3-diamine → Acyl carrier protein + H+ + UDP-2,3-bis(3-hydroxytetradecanoyl)glucosediamine  (cytosol)
   Genes: WP_012788954.1

11. Lipid A disaccaride synthase (glucosediaminyl)
   2,3-Bis(3-hydroxytetradecanoyl)-beta-D-glucosediamine 1-phosphate + UDP-2,3-bis(3-hydroxytetradecanoyl)glucosediamine → H+ + UDP + Lipid A Disaccharide (glucosediaminyl)  (cytosol)
   Genes: WP_012794621.1

12. Tetraacyldisaccharide 4'kinase (glucosediaminyl)
   ATP + Lipid A Disaccharide (glucosediaminyl) → ADP + H+ + 2,3,2'3'-Tetrakis(beta-hydroxymyristoyl)-D-glucosaminyl-1,6-beta-D-glucosediaminyl 1,4'-bisphosphate  (cytosol)

13. 3-deoxy-D-manno-octulosonic acid transferase (glucosediaminyl)
   CMP-3-deoxy-D-manno-octulosonate + 2,3,2'3'-Tetrakis(beta-hydroxymyristoyl)-D-glucosaminyl-1,6-beta-D-glucosediaminyl 1,4'-bisphosphate → CMP + H+ + KDO-lipid IV(A) (glucosediaminyl)  (cytosol)
   Genes: WP_052306759.1

14. 3-deoxy-D-manno-octulosonic acid transferase (glucosediaminyl)
   CMP-3-deoxy-D-manno-octulosonate + KDO-lipid IV(A) (glucosediaminyl) → CMP + H+ + KDO(2)-lipid IV(A) (glucosediaminyl)  (cytosol)
   Genes: WP_052306759.1

15. Endotoxin Synthesis (lauroyl transferase) (glucosediaminyl)
   Dodecanoyl-ACP (n-C12:0ACP) + KDO(2)-lipid IV(A) (glucosediaminyl) → Acyl carrier protein + KDO(2)-lipid IV(A) with laurate (glucosediaminyl)  (cytosol)

16. Endotoxin Synthesis (myristoyl transferase) (glucosediaminyl)
   Myristoyl-ACP (n-C14:0ACP) + KDO(2)-lipid IV(A) with laurate (glucosediaminyl) → Acyl carrier protein + KDO(2)-lipid (A) (glucosediaminyl)  (cytosol)

17. Heptosyltransferase I (LPS core synthesis) (glucosediaminyl)
   ADP-L-glycero-D-manno-heptose + KDO(2)-lipid (A) (glucosediaminyl) → ADP + H+ + Heptosyl-kdo2-lipidA (glucosediaminyl)  (cytosol)

18. Heptosyltransferase II (LPS core synthesis) (glucosediaminyl)
   ADP-L-glycero-D-manno-heptose + Heptosyl-kdo2-lipidA (glucosediaminyl) → ADP + H+ + Heptosyl-heptosyl-kdo2-lipidA (glucosediaminyl)  (cytosol)
   Genes: WP_012792642.1

19. Glucosyltransferase (LPS core synthesis) (glucosediamine) (glucosyl-(1->4Hep1)-heptosyl-(1->3)-heptosyl-(1->5)-kdo2-lipidA)
   UDPglucose + Heptosyl-heptosyl-kdo2-lipidA (glucosediaminyl) → H+ + UDP + Glucosyl-heptosyl-heptosyl-kdo2-lipidA (glucosediamine)  (cytosol)

20. Heptosyltransferase (LPS core synthesis) (glucosediamine) (heptosyl-(1->3Hep2)-glucosyl-(1->4Hep1)-heptosyl-(1->3)-heptosyl-(1->5)-kdo2-lipidA)
   ADP-L-glycero-D-manno-heptose + Glucosyl-heptosyl-heptosyl-kdo2-lipidA (glucosediamine) → ADP + H+ + Heptosyl-glucosyl-heptosyl-heptosyl-kdo2-lipidA (glucosediamine)  (cytosol)

21. Geobacter metallireucens modelified lipid A transport via ABC system (periplasm)
   ATP [cytosol] + H2O [cytosol] + Heptosyl-glucosyl-heptosyl-heptosyl-kdo2-lipidA (glucosediamine) [cytosol] → ADP [cytosol] + H+ [cytosol] + Phosphate [cytosol] + Heptosyl-glucosyl-heptosyl-heptosyl-kdo2-lipidA (glucosediamine) [periplasm]
   Genes: WP_012788069.1

22. 4-amino-4-deoxy-L-arabinotransferase (LPS lipid A modification, periplasmic face of membrane))
   Undecaprenyl phosphate-4-amino-4-deoxy-L-arabinose + Heptosyl-glucosyl-heptosyl-heptosyl-kdo2-lipidA (glucosediamine) → Undecaprenyl phosphate + 4-Amino-4-deoxy-L-arabinose modified core oligosaccharide lipid A (G. metallireducens, variant 2)  (periplasm)
   Genes: WP_012788262.1

23. G. metallireducens core lipid A transport via ABC system (periplasm to extracellular)
   ATP [cytosol] + H2O [cytosol] + 4-Amino-4-deoxy-L-arabinose modified core oligosaccharide lipid A (G. metallireducens, variant 2) [periplasm] → ADP [cytosol] + H+ [cytosol] + Phosphate [cytosol] + 4-Amino-4-deoxy-L-arabinose modified core oligosaccharide lipid A (G. metallireducens, variant 2) [extracellular space]

24. Undecaprenyl phosphate transport (cytoplasm to periplasm)
   Undecaprenyl phosphate [periplasm] → Undecaprenyl phosphate [cytosol]

25. UDP-N-2,N-3-di-(3-hydroxyacyl)glucosediamine pyrophosphatase
   H2O + UDP-2,3-bis(3-hydroxytetradecanoyl)glucosediamine → 2 H+ + UMP + 2,3-Bis(3-hydroxytetradecanoyl)-beta-D-glucosediamine 1-phosphate  (cytosol)
   Genes: WP_012788137.1

26. UDP-3-O-acetylglucosamine deacetylase, EC 3.5.1.108
   H2O + UDP-3-O-(3-hydroxytetradecanoyl)-N-acetylglucosamine → Acetate + UDP-3-O-(3-hydroxytetradecanoyl)-D-glucosamine  (cytosol)
   Genes: WP_012788953.1

27. UDP-3-O-(3-hydroxymyristoyl)glucosamine acyltransferase, EC 2.3.1.191
   (R)-3-Hydroxytetradecanoyl-[acyl-carrier protein] + UDP-3-O-(3-hydroxytetradecanoyl)-D-glucosamine → Acyl carrier protein + H+ + UDP-2,3-bis(3-hydroxytetradecanoyl)glucosamine  (cytosol)
   Genes: WP_012788362.1 or WP_012788954.1

28. Lipid A disaccaride synthase, EC 2.4.1.182
   2,3-Bis(3-hydroxytetradecanoyl)-beta-D-glucosaminyl 1-phosphate + UDP-2,3-bis(3-hydroxytetradecanoyl)glucosamine → H+ + Lipid A Disaccharide + UDP  (cytosol)
   Genes: WP_012794621.1

29. Tetraacyldisaccharide 4'kinase, EC 2.7.1.130
   ATP + Lipid A Disaccharide → ADP + H+ + 2,3,2'3'-Tetrakis(beta-hydroxymyristoyl)-D-glucosaminyl-1,6-beta-D-glucosamine 1,4'-bisphosphate  (cytosol)
   Genes: WP_012791305.1

30. UDP-sugar hydrolase, EC 3.6.1.54
   H2O + UDP-2,3-bis(3-hydroxytetradecanoyl)glucosamine → 2 H+ + 2,3-Bis(3-hydroxytetradecanoyl)-beta-D-glucosaminyl 1-phosphate + UMP  (cytosol)
   Genes: WP_012788137.1

31. Endotoxin Synthesis (myristoyl transferase), EC 2.3.1.243
   KDO(2)-lipid IV(A) with laurate + Myristoyl-ACP (n-C14:0ACP) → Acyl carrier protein + KDO(2)-lipid (A)  (cytosol)

32. Heptosyltransferase I (LPS core synthesis), EC 2.4
   ADP-L-glycero-D-manno-heptose + KDO(2)-lipid (A) → ADP + H+ + Heptosyl-kdo2-lipidA  (cytosol)

33. Heptosyltransferase II (LPS core synthesis), EC 2
   ADP-L-glycero-D-manno-heptose + Heptosyl-kdo2-lipidA → ADP + H+ + Heptosyl-heptosyl-kdo2-lipidA  (cytosol)
   Genes: WP_012792642.1 or WP_012792643.1

34. LPS heptose kinase I (LPS core synthesis)
   ATP + Heptosyl-heptosyl-kdo2-lipidA → ADP + H+ + Phospho-heptosyl-heptosyl-kdo2-lipidA  (cytosol)

35. Heptosyltransferase III (LPS core synthesis)
   ADP-L-glycero-D-manno-heptose + Phospho-heptosyl-heptosyl-kdo2-lipidA → ADP + H+ + Heptosyl-phospho-heptosyl-heptosyl-kdo2-lipidA  (cytosol)

36. LPS heptose kinase II (LPS core synthesis)
   ATP + Heptosyl-phospho-heptosyl-heptosyl-kdo2-lipidA → ADP + H+ + Phospho-heptosyl-phospho-heptosyl-heptosyl-kdo2-lipidA  (cytosol)

37. 3-deoxy-D-manno-octulosonic acid transferase III (LPS core biosynthesis)
   CMP-3-deoxy-D-manno-octulosonate + Phospho-heptosyl-phospho-heptosyl-heptosyl-kdo2-lipidA → CMP + H+ + Kdo-phospho-heptosyl-phospho-heptosyl-heptosyl-kdo2-lipidA  (cytosol)

38. Rhamnosyltransferase I (LPS core biosynthesis)
   DTDP-L-rhamnose + Kdo-phospho-heptosyl-phospho-heptosyl-heptosyl-kdo2-lipidA → DTDP + H+ + Inner core oligosaccharide lipid A (E coli)  (cytosol)

39. Glucosyltransferase I (LPS core synthesis)
   Inner core oligosaccharide lipid A (E coli) + UDPglucose → Glucosyl-inner core oligosaccharide lipid A + H+ + UDP  (cytosol)
   Genes: WP_012793543.1

40. Galactosyltransferase I (LPS core synthesis)
   Glucosyl-inner core oligosaccharide lipid A + UDPglucose → Galactosyl-glucosyl-inner core oligosaccharide lipid A + H+ + UDP  (cytosol)
   Genes: WP_012792312.1

41. Glucosyltransferase II (LPS core synthesis)
   Galactosyl-glucosyl-inner core oligosaccharide lipid A + UDPglucose → Glucosyl-galactosyl-glucosyl-inner core oligosaccharide lipid A + H+ + UDP  (cytosol)

42. Glucosyltransferase III (LPS core synthesis)
   Glucosyl-galactosyl-glucosyl-inner core oligosaccharide lipid A + UDPglucose → Glucosyl-glucosyl-galactosyl-glucosyl-inner core oligosaccharide lipid A + H+ + UDP  (cytosol)

43. Heptosyltransferase IV (LPS core synthesis), EC 2.4.1.56
   ADP-L-glycero-D-manno-heptose + Glucosyl-glucosyl-galactosyl-glucosyl-inner core oligosaccharide lipid A → ADP + Core oligosaccharide lipid A + H+  (cytosol)

44. Core oligosaccharide lipid A transport via ABC system (periplasm)
   ATP [cytosol] + Core oligosaccharide lipid A [cytosol] + H2O [cytosol] → ADP [cytosol] + H+ [cytosol] + Phosphate [cytosol] + Core oligosaccharide lipid A [periplasm]
   Genes: WP_012788901.1 or WP_012791699.1

45. Core oligosaccharide lipid A transport via vector (periplasm to extracellular)
   Core oligosaccharide lipid A [periplasm] → Core oligosaccharide lipid A [extracellular space]

46. O16 anitgen (x4) ligase (periplasm)
   Core oligosaccharide lipid A + (O16 antigen)x4 undecaprenyl diphosphate → H+ + (O16 antigen)x4 core oligosaccharide lipid A + Undecaprenyl diphosphate  (periplasm)

47. O16 antigen (x4) core oligosaccharide lipid A transport (periplasm to extracellular)
   (O16 antigen)x4 core oligosaccharide lipid A [periplasm] → (O16 antigen)x4 core oligosaccharide lipid A [extracellular space]

48. Lipid A transport via ABC system (periplasm)
   ATP [cytosol] + H2O [cytosol] + KDO(2)-lipid (A) [cytosol] → ADP [cytosol] + H+ [cytosol] + Phosphate [cytosol] + KDO(2)-lipid (A) [periplasm]
   Genes: WP_012788069.1 or WP_012788901.1 or WP_012791699.1

49. Phosphoethanolamine transferase (c-C16:1)
   KDO(2)-lipid (A) + Phosphatidylethanolamine (dihexadec-9enoyl, n-C16:1) → 1,2-Diacyl-sn-glycerol (dihexadec-9-enoyl, n-C16:1) + Phosphoethanolamine KDO(2)-lipid (A)  (periplasm)
   Genes: WP_012791869.1

50. Phosphoethanolamine lipid A transport via vector (periplasm to extracellular)
   Phosphoethanolamine KDO(2)-lipid (A) [periplasm] → Phosphoethanolamine KDO(2)-lipid (A) [extracellular space]

51. Phosphoethanolamine transferase (c-C16:1)
   KDO(2)-lipid (A) + Phosphatidylethanolamine (dioctadec-11-enoyl, n-C18:1) → 1,2-Diacyl-sn-glycerol (dioctadec-11-enoyl, n-C18:1) + Phosphoethanolamine KDO(2)-lipid (A)  (periplasm)
   Genes: WP_012791869.1

52. Endotoxin Synthesis (palmitoleoyl ACP)
   Cis-hexadec-9-enoyl-[acyl-carrier protein] (n-C16:1) + KDO(2)-lipid IV(A) → Acyl carrier protein + KDO(2)-lipid IV(A) with palmitoleoyl  (cytosol)
   Genes: WP_012790254.1

53. Endotoxin Synthesis (myristoyl transferase)
   KDO(2)-lipid IV(A) with palmitoleoyl + Myristoyl-ACP (n-C14:0ACP) → Acyl carrier protein + Cold adapted KDO(2)-lipid (A)  (cytosol)

54. Lipid (cold) A transport via ABC system (periplasm)
   ATP [cytosol] + H2O [cytosol] + Cold adapted KDO(2)-lipid (A) [cytosol] → ADP [cytosol] + H+ [cytosol] + Phosphate [cytosol] + Cold adapted KDO(2)-lipid (A) [periplasm]
   Genes: WP_012788901.1 or WP_012791699.1

55. Cold lipid A transport via vector (periplasm to extracellular)
   Cold adapted KDO(2)-lipid (A) [periplasm] → Cold adapted KDO(2)-lipid (A) [extracellular space]

56. Rhamanosyl-N-acetylglucosamyl-undecaprenyl diphosphate O-acetyltransferase (LPS O16 antigen biosynthesis)
   Acetyl-CoA + Rhamanosyl-N-acetylglucosamyl-undecaprenyl diphosphate → O-acetyl-rhamanosyl-N-acetylglucosamyl-undecaprenyl diphosphate + CoA  (cytosol)
   Genes: WP_012791350.1

57. Glucosyltransferase I (LPS O16 antigen biosynthesis)
   O-acetyl-rhamanosyl-N-acetylglucosamyl-undecaprenyl diphosphate + UDPglucose → Glucosyl-O-acetyl-rhamanosyl-N-acetylglucosamyl-undecaprenyl diphosphate + H+ + UDP  (cytosol)

58. Galactofuranosyltransferase (LPS O16 antigen biosynthesis)
   Glucosyl-O-acetyl-rhamanosyl-N-acetylglucosamyl-undecaprenyl diphosphate + UDP-D-galacto-1,4-furanose → Galactofuranosyl-glucosyl-O-acetyl-rhamanosyl-N-acetylglucosamyl-undecaprenyl diphosphate + H+ + UDP  (cytosol)

59. Glucosyltransferase II (LPS O16 antigen biosynthesis)
   Galactofuranosyl-glucosyl-O-acetyl-rhamanosyl-N-acetylglucosamyl-undecaprenyl diphosphate + UDPglucose → H+ + O16 antigen undecaprenyl diphosphate + UDP  (cytosol)

60. O16 antigen (flippase, cytoplasm to periplasm)
   O16 antigen undecaprenyl diphosphate [cytosol] → O16 antigen undecaprenyl diphosphate [periplasm]
   Genes: WP_012788755.1

61. O16 antigen polymerase (periplasm)
   2 O16 antigen undecaprenyl diphosphate → H+ + (O16 antigen)x2 undecaprenyl diphosphate + Undecaprenyl diphosphate  (periplasm)

62. O16 antigen polymerase (periplasm)
   (O16 antigen)x2 undecaprenyl diphosphate + O16 antigen undecaprenyl diphosphate → H+ + (O16 antigen)x3 undecaprenyl diphosphate + Undecaprenyl diphosphate  (periplasm)

63. O16 antigen polymerase (periplasm)
   (O16 antigen)x3 undecaprenyl diphosphate + O16 antigen undecaprenyl diphosphate → H+ + (O16 antigen)x4 undecaprenyl diphosphate + Undecaprenyl diphosphate  (periplasm)

64. Sedoheptulose 7-phosphate isomerase, EC 5.3.1.28
   Sedoheptulose 7-phosphate → D-Glycero-D-manno-heptose 7-phosphate  (cytosol)
   Genes: WP_012790758.1

65. D-glycero-D-manno-heptose 7-phosphate kinase
   ATP + D-Glycero-D-manno-heptose 7-phosphate → ADP + D-Glycero-D-manno-heptose 1,7-bisphosphate + H+  (cytosol)
   Genes: WP_012792644.1

66. D-glycero-D-manno-heptose 1,7-bisphosphate phosphatase
   D-Glycero-D-manno-heptose 1,7-bisphosphate + H2O → D-Glycero-D-manno-heptose 1-phosphate + Phosphate  (cytosol)
   Genes: WP_012790756.1 or WP_012792645.1

67. D-glycero-D-manno-hepose 1-phosphate adenyltransferase, EC 2.7.7.70
   ATP + D-Glycero-D-manno-heptose 1-phosphate + H+ → ADP-D-glycero-D-manno-heptose + Diphosphate  (cytosol)
   Genes: WP_012792644.1

68. ADP-D-glycero-D-manno-heptose epimerase, EC 5.1.3.20
   ADP-D-glycero-D-manno-heptose → ADP-L-glycero-D-manno-heptose  (cytosol)
   Genes: WP_012789692.1

69. UDP-N-acetylglucosamine 3-dehydrogenase, NAD-dependent
   NAD+ + UDP-N-acetyl-D-glucosamine ⇌ H+ + NADH + UDP-2-acetamido-2-deoxy-alpha-D-ribo-hexopyranos-3-ulose  (cytosol)
   Genes: WP_012789204.1

70. UDP-2-acetamido-2-deoxy-alpha-D-ribo-hexopyranos-3-ulose 3-aminotransferase
   L-Glutamate + UDP-2-acetamido-2-deoxy-alpha-D-ribo-hexopyranos-3-ulose ⇌ 2-Oxoglutarate + UDP-2-N-acetylglucose-2,3-diamine  (cytosol)
   Genes: WP_012792365.1

71. UDP-4''-ketopentose:UDP-4-amino-4-deoxy-L-arabinose aminotransferase, EC 2.6.1.87
   L-Glutamate + UDP-4-keto-pyranose ⇌ 2-Oxoglutarate + Uridine 5''-diphospho-{beta}-4-deoxy-4-amino-L-arabinose  (cytosol)
   Genes: WP_012788476.1

72. UDP-glucuronate C-4'' decarboxylase, EC 1.1.1.305
   NAD+ + UDP-D-glucuronate → CO2 + NADH + UDP-4-keto-pyranose  (cytosol)

73. Transport (cytoplasm to periplasm)
   Undecaprenyl phosphate-4-amino-4-deoxy-L-arabinose [cytosol] → Undecaprenyl phosphate-4-amino-4-deoxy-L-arabinose [periplasm]

Subsystem: Lipopolysaccharide Biosynthesis / Recycling